One subsystem of EMBL GEMs Desulfotomaculum alkaliphilum DSM 12257, a genome-scale metabolic model of Desulfotomaculum alkaliphilum DSM 12257: 3 reactions and 3 genes.
The model file names no subsystems; reactions are grouped by the subsystem or pathway that their identifiers have in BiGG, VMH, KEGG or MetaCyc, so a group may be only a fragment of its pathway.

1. Glycolate oxidase, EC 1.1.3.15
   Glycolate + O2 -> Glyoxylate + Hydrogen peroxide  (cytosol)
   Genes: WP_031515631.1

2. Serine-glyoxilate aminotransferase, EC 2.6.1.45
   Glyoxylate + L-Serine <-> Glycine + Hydroxypyruvate  (cytosol)
   Genes: WP_031516363.1

3. Glycine oxidase, EC 1.4.3.19, 1.4.3.3
   Glycine + H2O + O2 -> Glyoxylate + Hydrogen peroxide + Ammonium  (cytosol)
   Genes: WP_031513897.1

Subsystem: Glyoxylate and dicarboxylate metabolism